Cell cycle organisation > mitosis and meiosis > meiotic recombination > meiotic crossover > class I interference-sensitive crossover pathway > MSH4-MSH5 Holliday junction stabilizing heterodimer > component MSH4
Lactuca sativa, MapMan bin assignment (PLAZA 5.0)

Identifier: 13.3.5.5.1.2.1
Parent bin: Cell cycle organisation > mitosis and meiosis > meiotic recombination > meiotic crossover > class I interference-sensitive crossover pathway > MSH4-MSH5 Holliday junction stabilizing heterodimer

Genes assigned to this bin (1):
- Lsat_1_v5_gn_3_1200
